Rictor
Organism: Mus musculus (translated from human by orthology)
Modification: phosphorylation
Protein name: Rapamycin-insensitive companion of mTOR

Substrates and sites (the sources may list a subunit or partner of the modifying enzyme):
1. Akt1: Thr450 [HPRD, PhosphoSite, SIGNOR, phosphoELM; PMID 18566586]; Ser473 [REACH, SIGNOR, Sparser; PMID 15718470, 19844585, 21157483, 21592956, 22272775, 31931659, 33633735]
2. Amotl2: Ser752 [PhosphoSite, SIGNOR; PMID 25998128]
3. Elp1: Ser1175 [SIGNOR; PMID 29925953]
4. Fbxw8: Ser86 [PhosphoSite, SIGNOR; PMID 23142081]
5. Prkce: Thr710 [PhosphoSite, SIGNOR; PMID 21806543]
6. Rrm1: Ser631 [PhosphoSite, SIGNOR; PMID 34126361]
7. Sgk1: Ser422 [REACH, SIGNOR, Sparser; PMID 20832730, 21204013, 18925875]
8. Slc7a11: Ser26 [PhosphoSite, REACH, SIGNOR, Sparser; PMID 33401748, 28648777]